2650158.4 (emmamglass/ProbioticsAndWomensHealth): Valine, leucine and isoleucine degradation
Organism: Bacteroides luhongzhouii
11 reactions and 13 genes.
The model file names no subsystems; reactions are grouped by the subsystem or pathway that their identifiers have in BiGG, VMH, KEGG or MetaCyc, so a group may be only a fragment of its pathway.
Gene identifiers with a prefix, such as bxy:BXY_44570, appear to be sequence matches in KEGG and can belong to other species.

1. Propionyl-Coa Carboxylase, EC 6.4.1.3
   ATP + Propionyl-CoA + H2CO3 → ADP + D-methylmalonyl-CoA + Phosphate + H+  (cytosol)
   Genes: bxy:BXY_44570 or bmed:GYM46_03215 or caby:Cabys_1887 or bxy:BXY_14020

2. Methylmalonyl-Coa Epimerase, EC 5.1.99.1
   L-methylmalonyl-CoA ⇌ D-methylmalonyl-CoA  (cytosol)
   Genes: bcae:A4V03_12420

3. (R)-Methylmalonyl-Coa Coa-Carbonylmutase, EC 5.4.99.2
   L-methylmalonyl-CoA ⇌ Succinyl-CoA  (cytosol)
   Genes: bxy:BXY_12030 or bxy:BXY_12020

4. Isovaleryl-Coa Dehydrogenase, EC 1.3.8.4, 1.3.99.10, 1.3.99.3
   Isovaleryl-CoA + FAD ⇌ Dimethylacryloyl-CoA + FADH2  (cytosol)
   Genes: laj:A0128_11770 or dml:Dmul_11600

5. Valine Transaminase, EC 2.6.1.42, 2.6.1.6
   L-Valine + 2-Oxoglutarate ⇌ L-Glutamate + 3-Methyl-2-oxobutanoate  (cytosol)
   Genes: bth:BT_3892

6. Isoleucine Transaminase, EC 2.6.1.42
   L-Isoleucine + 2-Oxoglutarate ⇌ L-Glutamate + 3MOP  (cytosol)
   Genes: bth:BT_3892

7. BRANCHED-CHAINAMINOTRANSFERLEU-RXN, EC 2.6.1.42, 2.6.1.6, 2.6.1.67
   L-Leucine + 2-Oxoglutarate ⇌ L-Glutamate + 4MOP  (cytosol)
   Genes: bth:BT_3892

8. 3-methyl-2-oxobutanoate dehydrogenase, 4-Methyl-2-oxopentanoate transforming, EC 1.2.4.4
   4MOP + TPP + H+ ⇌ 3-Methyl-1-hydroxybutyl-TPP + CO2  (cytosol)
   Genes: sfc:Spiaf_2502 or bxy:BXY_15220 or sta:STHERM_c19760

9. 3-methyl-2-oxobutanoate dehydrogenase, 3-Methyl-2-oxopentanoate transforming, EC 1.2.4.4
   3MOP + TPP + H+ ⇌ 2-Methyl-1-hydroxybutyl-TPP + CO2  (cytosol)
   Genes: sfc:Spiaf_2502 or bxy:BXY_15220 or sta:STHERM_c19760

10. 3-methyl-2-oxobutanoate dehydrogenase, EC 1.2.4.4
   TPP + H+ + 3-Methyl-2-oxobutanoate ⇌ CO2 + 2-Methyl-1-hydroxypropyl-TPP  (cytosol)
   Genes: sfc:Spiaf_2502 or bxy:BXY_15220 or sta:STHERM_c19760

11. 3-methyl-2-oxobutanoate dehydrogenase, 2-Methyl-1-hydroxypropyl-ThPP transforming, EC 1.2.4.4
   2-Methyl-1-hydroxypropyl-TPP + Lipoamide ⇌ TPP + S-(2-Methylpropionyl)-dihydrolipoamide  (cytosol)
   Genes: sfc:Spiaf_2502 or bxy:BXY_15220 or sta:STHERM_c19760